One subsystem of Path2Models BMID000000141993, a genome-scale metabolic model of Rhodococcus opacus (strain B4): 9 reactions and 5 genes.
The model assigns no subsystems; reactions are grouped by the KEGG pathway of their KEGG reaction, so a group may be only a fragment of its pathway. Arrows are two-way because the pipeline did not curate directions.

reaction | equation | compartment | EC | gene rule | PMID
Donor:hydrogen-peroxide oxidoreductase | 4-hydroxycinnamyl alcohol <-> p-hydroxyphenyl lignin | intracellular | 1.11.1.21, 1.11.1.7 | ROP_53190 | -
Donor:hydrogen-peroxide oxidoreductase | coniferol <-> guaiacyl lignin | intracellular | 1.11.1.21, 1.11.1.7 | ROP_53190 | -
Donor:hydrogen-peroxide oxidoreductase | sinapyl alcohol <-> syringal lignin | intracellular | 1.11.1.21, 1.11.1.7 | ROP_53190 | -
beta-D-Glucosyl-2-coumarinate glucohydrolase | H2O + cis-beta-D-glucosyl-2-hydroxycinnamate <-> cis-2-coumarate + D-glucopyranose | intracellular | 3.2.1.21 | ROP_07590 | -
R04999 | H2O + coumarin <-> H(+) + cis-2-coumarate | intracellular | - | - | -
Sinapate:CoA ligase (AMP-forming) | sinapate + CoA + ATP <-> diphosphate(3-) + AMP + sinapoyl-CoA(4-) | intracellular | 6.2.1.12 | MetaCyc_GH0Q_1767_MONOMER or MetaCyc_GH0Q_2030_MONOMER or MetaCyc_GH0Q_3090_MONOMER | -
Caffeate:CoA ligase (AMP-forming) | diphosphate(3-) + AMP + caffeoyl-CoA <-> CoA + ATP + trans-caffeate | intracellular | 6.2.1.12 | MetaCyc_GH0Q_1767_MONOMER or MetaCyc_GH0Q_2030_MONOMER or MetaCyc_GH0Q_3090_MONOMER | -
4-coumarate:CoA ligase (AMP-forming) | diphosphate(3-) + AMP + 5-hydroxy-feruloyl-CoA <-> CoA + ATP + 5-hydroxyferulate | intracellular | 6.2.1.12 | MetaCyc_GH0Q_1767_MONOMER or MetaCyc_GH0Q_2030_MONOMER or MetaCyc_GH0Q_3090_MONOMER | -
4-Coumarate:CoA ligase (AMP-forming) | diphosphate(3-) + AMP + 4-coumaroyl-CoA <-> CoA + ATP + trans-4-coumarate | intracellular | 6.2.1.12 | MetaCyc_GH0Q_1767_MONOMER or MetaCyc_GH0Q_2030_MONOMER or MetaCyc_GH0Q_3090_MONOMER | -

Genes: ROP_53190, ROP_07590, MetaCyc_GH0Q_1767_MONOMER, MetaCyc_GH0Q_2030_MONOMER, MetaCyc_GH0Q_3090_MONOMER

Subsystem: Phenylpropanoid biosynthesis